Organism: Leersia perrieri
Source: PlantRegMap (part 2 of 2)
Method: promoter motif matches that lie in conserved elements or pass the FunTFBS conservation filter

Targets with a motif in a conserved element, continued:
LPERR03G06440, LPERR03G06550, LPERR03G06560, LPERR03G06630, LPERR03G06770, LPERR03G06930, LPERR03G07140, LPERR03G07250, LPERR03G07360, LPERR03G07430, LPERR03G07690, LPERR03G07750, LPERR03G07890, LPERR03G07900, LPERR03G07910, LPERR03G08020, LPERR03G08330, LPERR03G08360, LPERR03G08670, LPERR03G08820, LPERR03G08830, LPERR03G08970, LPERR03G09030, LPERR03G09060, LPERR03G09160,
LPERR03G09200, LPERR03G09340, LPERR03G09350, LPERR03G09480, LPERR03G09680, LPERR03G09760, LPERR03G09770, LPERR03G09880, LPERR03G09890, LPERR03G09910, LPERR03G09920, LPERR03G09950, LPERR03G10110, LPERR03G10160, LPERR03G10240, LPERR03G10260, LPERR03G10280, LPERR03G10310, LPERR03G10410, LPERR03G10510, LPERR03G10550, LPERR03G10680, LPERR03G10710, LPERR03G10740, LPERR03G10760,
LPERR03G10820, LPERR03G10840, LPERR03G10930, LPERR03G10960, LPERR03G10970, LPERR03G11010, LPERR03G11030, LPERR03G11170, LPERR03G11190, LPERR03G11550, LPERR03G11560, LPERR03G11680, LPERR03G12010, LPERR03G12130, LPERR03G12140, LPERR03G12150, LPERR03G12310, LPERR03G12320, LPERR03G12420, LPERR03G12430, LPERR03G12560, LPERR03G12610, LPERR03G12620, LPERR03G12690, LPERR03G12720,
LPERR03G12730, LPERR03G12870, LPERR03G13320, LPERR03G13380, LPERR03G13610, LPERR03G13910, LPERR03G14030, LPERR03G14060, LPERR03G14690, LPERR03G14790, LPERR03G14820, LPERR03G15010, LPERR03G15090, LPERR03G15140, LPERR03G15250, LPERR03G15320, LPERR03G15330, LPERR03G15360, LPERR03G15670, LPERR03G15740, LPERR03G15820, LPERR03G15840, LPERR03G16120, LPERR03G16130, LPERR03G16250,
LPERR03G16290, LPERR03G16560, LPERR03G16610, LPERR03G16640, LPERR03G17010, LPERR03G17020, LPERR03G17040, LPERR03G17300, LPERR03G17400, LPERR03G17660, LPERR03G17690, LPERR03G17730, LPERR03G17830, LPERR03G18940, LPERR03G19090, LPERR03G19890, LPERR03G20070, LPERR03G20280, LPERR03G20380, LPERR03G21080, LPERR03G21250, LPERR03G21340, LPERR03G21370, LPERR03G21480, LPERR03G21560,
LPERR03G22500, LPERR03G22830, LPERR03G22850, LPERR03G23050, LPERR03G23100, LPERR03G23130, LPERR03G23250, LPERR03G23260, LPERR03G23290, LPERR03G23490, LPERR03G23520, LPERR03G23690, LPERR03G24230, LPERR03G24530, LPERR03G24780, LPERR03G24790, LPERR03G24810, LPERR03G24830, LPERR03G24940, LPERR03G25140, LPERR03G25280, LPERR03G25290, LPERR03G25340, LPERR03G25700, LPERR03G25840,
LPERR03G25920, LPERR03G25950, LPERR03G25960, LPERR03G26100, LPERR03G26650, LPERR03G26670, LPERR03G27280, LPERR03G27310, LPERR03G27420, LPERR03G27630, LPERR03G27660, LPERR03G27730, LPERR03G27890, LPERR03G27950, LPERR03G27960, LPERR03G27980, LPERR03G27990, LPERR03G28000, LPERR03G28010, LPERR03G28170, LPERR03G28200, LPERR03G28500, LPERR03G28800, LPERR03G28830, LPERR03G28930,
LPERR03G29020, LPERR03G29130, LPERR03G29340, LPERR03G29430, LPERR03G29450, LPERR03G29550, LPERR03G29570, LPERR03G29590, LPERR03G29630, LPERR03G29660, LPERR03G29730, LPERR03G29780, LPERR03G29820, LPERR03G29830, LPERR03G29850, LPERR03G30060, LPERR03G30070, LPERR03G30150, LPERR03G30230, LPERR03G30240, LPERR03G30250, LPERR03G30400, LPERR03G30530, LPERR03G30610, LPERR03G30950,
LPERR03G31030, LPERR03G31100, LPERR03G31110, LPERR03G31140, LPERR03G31310, LPERR03G31680, LPERR03G31710, LPERR03G31720, LPERR03G31870, LPERR03G31980, LPERR03G32040, LPERR03G32180, LPERR03G32550, LPERR03G32590, LPERR03G32600, LPERR03G32800, LPERR03G33000, LPERR03G33030, LPERR03G33040, LPERR03G33190, LPERR03G33230, LPERR03G33320, LPERR03G33370, LPERR03G33390, LPERR03G33560,
LPERR03G33670, LPERR03G33710, LPERR03G33880, LPERR03G33930, LPERR03G34020, LPERR03G34190, LPERR03G34580, LPERR03G34770, LPERR03G34910, LPERR03G35020, LPERR03G35030, LPERR03G35170, LPERR03G35220, LPERR03G35230, LPERR03G35330, LPERR03G35340, LPERR03G35360, LPERR03G35420, LPERR03G35450, LPERR03G35540, LPERR03G35750, LPERR04G00030, LPERR04G00040, LPERR04G00280, LPERR04G00330,
LPERR04G01520, LPERR04G01940, LPERR04G02520, LPERR04G02530, LPERR04G02950, LPERR04G03560, LPERR04G03660, LPERR04G03970, LPERR04G04040, LPERR04G04460, LPERR04G04620, LPERR04G04820, LPERR04G04990, LPERR04G05710, LPERR04G05810, LPERR04G05850, LPERR04G06650, LPERR04G07160, LPERR04G07540, LPERR04G07550, LPERR04G07670, LPERR04G07790, LPERR04G08020, LPERR04G08150, LPERR04G08270,
LPERR04G08430, LPERR04G08580, LPERR04G08910, LPERR04G09120, LPERR04G09240, LPERR04G09400, LPERR04G09770, LPERR04G09940, LPERR04G10090, LPERR04G10350, LPERR04G10570, LPERR04G10650, LPERR04G11000, LPERR04G11050, LPERR04G11270, LPERR04G11660, LPERR04G11670, LPERR04G11760, LPERR04G11860, LPERR04G11930, LPERR04G12010, LPERR04G12060, LPERR04G12130, LPERR04G12220, LPERR04G12690,
LPERR04G12950, LPERR04G12960, LPERR04G13010, LPERR04G13110, LPERR04G13190, LPERR04G13200, LPERR04G13320, LPERR04G13600, LPERR04G13760, LPERR04G13880, LPERR04G13930, LPERR04G14030, LPERR04G14140, LPERR04G14170, LPERR04G14480, LPERR04G14600, LPERR04G14760, LPERR04G14890, LPERR04G15450, LPERR04G15490, LPERR04G15660, LPERR04G15760, LPERR04G15780, LPERR04G15830, LPERR04G15900,
LPERR04G15960, LPERR04G15990, LPERR04G16030, LPERR04G16060, LPERR04G16160, LPERR04G16320, LPERR04G16430, LPERR04G16610, LPERR04G16840, LPERR04G16960, LPERR04G17020, LPERR04G17040, LPERR04G17150, LPERR04G17200, LPERR04G17580, LPERR04G17710, LPERR04G17910, LPERR04G18120, LPERR04G18320, LPERR04G18490, LPERR04G18500, LPERR04G18820, LPERR04G18840, LPERR04G18850, LPERR04G18930,
LPERR04G19150, LPERR04G19250, LPERR04G19310, LPERR04G19410, LPERR04G19500, LPERR04G19550, LPERR04G19630, LPERR04G19670, LPERR04G19760, LPERR04G20020, LPERR04G20090, LPERR04G20110, LPERR04G20340, LPERR04G20590, LPERR04G20620, LPERR04G20860, LPERR04G21130, LPERR04G21790, LPERR04G21830, LPERR04G21880, LPERR04G22450, LPERR04G22460, LPERR04G22510, LPERR04G22560, LPERR04G22600,
LPERR04G22820, LPERR04G22980, LPERR04G23120, LPERR04G23550, LPERR04G23580, LPERR04G23650, LPERR04G23660, LPERR04G23670, LPERR04G23850, LPERR04G23890, LPERR04G23950, LPERR04G24220, LPERR04G24420, LPERR04G24440, LPERR04G24500, LPERR04G24640, LPERR04G24670, LPERR04G24900, LPERR04G25100, LPERR04G25160, LPERR04G25190, LPERR04G25350, LPERR04G25380, LPERR04G25450, LPERR04G25710,
LPERR04G25810, LPERR04G25880, LPERR04G26120, LPERR04G26200, LPERR04G26210, LPERR04G26220, LPERR04G26420, LPERR05G00270, LPERR05G00530, LPERR05G00650, LPERR05G00820, LPERR05G00940, LPERR05G00960, LPERR05G01010, LPERR05G01190, LPERR05G01340, LPERR05G01350, LPERR05G01420, LPERR05G01440, LPERR05G01450, LPERR05G01670, LPERR05G01710, LPERR05G01800, LPERR05G01890, LPERR05G01980,
LPERR05G02030, LPERR05G02340, LPERR05G02400, LPERR05G02560, LPERR05G02600, LPERR05G02660, LPERR05G02850, LPERR05G02920, LPERR05G02930, LPERR05G03230, LPERR05G03310, LPERR05G03830, LPERR05G03900, LPERR05G03950, LPERR05G04280, LPERR05G04460, LPERR05G04480, LPERR05G04500, LPERR05G04510, LPERR05G04520, LPERR05G04630, LPERR05G04840, LPERR05G05040, LPERR05G05140, LPERR05G05220,
LPERR05G05280, LPERR05G05700, LPERR05G05770, LPERR05G05840, LPERR05G05930, LPERR05G05990, LPERR05G06210, LPERR05G06490, LPERR05G06540, LPERR05G06890, LPERR05G07110, LPERR05G07190, LPERR05G07410, LPERR05G07720, LPERR05G07860, LPERR05G07870, LPERR05G08150, LPERR05G08250, LPERR05G08520, LPERR05G08780, LPERR05G09090, LPERR05G09100, LPERR05G09890, LPERR05G10030, LPERR05G10040,
LPERR05G10140, LPERR05G10330, LPERR05G10390, LPERR05G10400, LPERR05G10470, LPERR05G10670, LPERR05G10720, LPERR05G11720, LPERR05G11770, LPERR05G11990, LPERR05G12040, LPERR05G12110, LPERR05G12180, LPERR05G12220, LPERR05G12230, LPERR05G12310, LPERR05G12350, LPERR05G12450, LPERR05G12490, LPERR05G12540, LPERR05G12690, LPERR05G12700, LPERR05G12770, LPERR05G13000, LPERR05G13020,
LPERR05G13030, LPERR05G13380, LPERR05G13420, LPERR05G14030, LPERR05G14070, LPERR05G14220, LPERR05G14270, LPERR05G14320, LPERR05G14410, LPERR05G14590, LPERR05G14760, LPERR05G14800, LPERR05G14810, LPERR05G14870, LPERR05G15160, LPERR05G15280, LPERR05G15360, LPERR05G15470, LPERR05G15780, LPERR05G15870, LPERR05G16080, LPERR05G16270, LPERR05G16400, LPERR05G16450, LPERR05G16460,
LPERR05G16980, LPERR05G17070, LPERR05G17350, LPERR05G17740, LPERR05G17970, LPERR05G18110, LPERR05G18180, LPERR05G18460, LPERR05G18480, LPERR05G18510, LPERR05G18600, LPERR05G18910, LPERR05G18950, LPERR05G19090, LPERR05G19100, LPERR05G19180, LPERR05G19270, LPERR05G19390, LPERR05G19730, LPERR05G19760, LPERR05G20070, LPERR05G20260, LPERR05G20370, LPERR05G20740, LPERR05G20750,
LPERR05G20810, LPERR05G21060, LPERR05G21090, LPERR05G21110, LPERR05G21290, LPERR05G21380, LPERR05G21570, LPERR05G21620, LPERR05G21730, LPERR05G21820, LPERR05G22030, LPERR05G22050, LPERR05G22130, LPERR05G22240, LPERR05G22300, LPERR05G22310, LPERR05G22480, LPERR05G22620, LPERR05G22660, LPERR05G22890, LPERR05G22990, LPERR05G23210, LPERR05G23560, LPERR06G00090, LPERR06G00230,
LPERR06G00330, LPERR06G00370, LPERR06G00380, LPERR06G00580, LPERR06G00620, LPERR06G00780, LPERR06G00870, LPERR06G01000, LPERR06G01030, LPERR06G01080, LPERR06G01320, LPERR06G01450, LPERR06G01500, LPERR06G01640, LPERR06G01940, LPERR06G02130, LPERR06G02190, LPERR06G02300, LPERR06G02420, LPERR06G03100, LPERR06G03110, LPERR06G03340, LPERR06G03660, LPERR06G03680, LPERR06G03770,
LPERR06G03800, LPERR06G03910, LPERR06G04110, LPERR06G04250, LPERR06G04430, LPERR06G04700, LPERR06G05010, LPERR06G05050, LPERR06G05270, LPERR06G05610, LPERR06G06090, LPERR06G06550, LPERR06G06570, LPERR06G06580, LPERR06G06800, LPERR06G06870, LPERR06G06950, LPERR06G07320, LPERR06G07410, LPERR06G07700, LPERR06G07840, LPERR06G07950, LPERR06G07990, LPERR06G08010, LPERR06G08250,
LPERR06G08470, LPERR06G08630, LPERR06G08710, LPERR06G08770, LPERR06G08890, LPERR06G09030, LPERR06G09040, LPERR06G09570, LPERR06G10210, LPERR06G10810, LPERR06G10870, LPERR06G11180, LPERR06G11200, LPERR06G11430, LPERR06G11580, LPERR06G11960, LPERR06G11970, LPERR06G12000, LPERR06G12300, LPERR06G12880, LPERR06G13340, LPERR06G13710, LPERR06G13740, LPERR06G14050, LPERR06G14170,
LPERR06G14620, LPERR06G14730, LPERR06G14930, LPERR06G15070, LPERR06G15180, LPERR06G15200, LPERR06G15380, LPERR06G15510, LPERR06G15680, LPERR06G15940, LPERR06G16110, LPERR06G16360, LPERR06G16720, LPERR06G16760, LPERR06G17000, LPERR06G17180, LPERR06G17420, LPERR06G17720, LPERR06G17940, LPERR06G17960, LPERR06G18210, LPERR06G18450, LPERR06G18470, LPERR06G18480, LPERR06G18610,
LPERR06G18870, LPERR06G19020, LPERR06G19030, LPERR06G19390, LPERR06G19510, LPERR06G19520, LPERR06G19550, LPERR06G19570, LPERR06G19620, LPERR06G19790, LPERR06G19830, LPERR06G19920, LPERR06G20190, LPERR06G20600, LPERR06G20680, LPERR06G20800, LPERR06G20960, LPERR06G20990, LPERR06G21000, LPERR06G21060, LPERR06G21160, LPERR06G21220, LPERR06G21240, LPERR06G21270, LPERR06G21680,
LPERR06G21720, LPERR06G21750, LPERR06G21820, LPERR06G21990, LPERR06G22350, LPERR06G22440, LPERR06G22520, LPERR06G22600, LPERR06G22630, LPERR06G22750, LPERR06G22880, LPERR06G22920, LPERR06G23090, LPERR06G23440, LPERR06G23510, LPERR06G23680, LPERR06G23780, LPERR06G23840, LPERR07G00120, LPERR07G00250, LPERR07G00260, LPERR07G00340, LPERR07G00350, LPERR07G00360, LPERR07G00420,
LPERR07G00450, LPERR07G00510, LPERR07G00790, LPERR07G00850, LPERR07G01390, LPERR07G01440, LPERR07G01640, LPERR07G01870, LPERR07G02110, LPERR07G02160, LPERR07G02180, LPERR07G02480, LPERR07G02660, LPERR07G02790, LPERR07G02840, LPERR07G02900, LPERR07G03110, LPERR07G03120, LPERR07G03410, LPERR07G03570, LPERR07G03660, LPERR07G03750, LPERR07G04080, LPERR07G04390, LPERR07G04400,
LPERR07G04580, LPERR07G04800, LPERR07G04850, LPERR07G05340, LPERR07G05520, LPERR07G05720, LPERR07G05760, LPERR07G05820, LPERR07G05900, LPERR07G05960, LPERR07G06050, LPERR07G06580, LPERR07G07030, LPERR07G07040, LPERR07G07150, LPERR07G07280, LPERR07G07890, LPERR07G07980, LPERR07G08190, LPERR07G08210, LPERR07G08490, LPERR07G09040, LPERR07G09190, LPERR07G09720, LPERR07G09930,
LPERR07G10150, LPERR07G10230, LPERR07G10680, LPERR07G10990, LPERR07G11200, LPERR07G12100, LPERR07G12180, LPERR07G12430, LPERR07G12460, LPERR07G12630, LPERR07G12830, LPERR07G13000, LPERR07G13070, LPERR07G13240, LPERR07G13400, LPERR07G13670, LPERR07G13830, LPERR07G13920, LPERR07G14740, LPERR07G15500, LPERR07G15660, LPERR07G15690, LPERR07G15830, LPERR07G15850, LPERR07G15940,
LPERR07G16190, LPERR07G16230, LPERR07G16250, LPERR07G16310, LPERR07G16320, LPERR07G16440, LPERR07G17020, LPERR07G17100, LPERR07G17150, LPERR07G17290, LPERR07G17300, LPERR07G17470, LPERR07G17530, LPERR07G17760, LPERR07G17920, LPERR07G17950, LPERR07G17970, LPERR07G18100, LPERR07G18120, LPERR07G18470, LPERR07G18590, LPERR07G18630, LPERR07G18640, LPERR07G18730, LPERR07G18850,
LPERR07G19290, LPERR07G19310, LPERR07G19460, LPERR07G19470, LPERR07G19540, LPERR07G19920, LPERR07G20010, LPERR07G20020, LPERR07G20190, LPERR07G20310, LPERR07G20440, LPERR07G20570, LPERR07G20820, LPERR07G21270, LPERR07G21540, LPERR07G21780, LPERR07G21810, LPERR07G21940, LPERR07G21950, LPERR07G21960, LPERR07G22020, LPERR07G22120, LPERR07G22210, LPERR07G22440, LPERR07G22460,
LPERR07G23060, LPERR07G23240, LPERR07G23270, LPERR07G23310, LPERR07G23550, LPERR07G23560, LPERR07G23570, LPERR07G23590, LPERR07G23740, LPERR07G23820, LPERR07G23850, LPERR07G24200, LPERR07G24250, LPERR08G00160, LPERR08G00390, LPERR08G00590, LPERR08G00600, LPERR08G00890, LPERR08G00960, LPERR08G00990, LPERR08G01320, LPERR08G01350, LPERR08G01470, LPERR08G01510, LPERR08G01570,
LPERR08G01580, LPERR08G02240, LPERR08G02520, LPERR08G02850, LPERR08G03020, LPERR08G03050, LPERR08G03220, LPERR08G03330, LPERR08G03490, LPERR08G03500, LPERR08G03510, LPERR08G03570, LPERR08G03700, LPERR08G03800, LPERR08G03860, LPERR08G03940, LPERR08G04460, LPERR08G04650, LPERR08G04940, LPERR08G04950, LPERR08G05060, LPERR08G05140, LPERR08G05720, LPERR08G05910, LPERR08G05940,
LPERR08G06260, LPERR08G06450, LPERR08G06480, LPERR08G06510, LPERR08G06550, LPERR08G06620, LPERR08G06920, LPERR08G06930, LPERR08G07110, LPERR08G07200, LPERR08G07510, LPERR08G07530, LPERR08G07860, LPERR08G08100, LPERR08G08470, LPERR08G08640, LPERR08G08820, LPERR08G09190, LPERR08G09390, LPERR08G09690, LPERR08G10470, LPERR08G10620, LPERR08G10680, LPERR08G10860, LPERR08G10870,
LPERR08G10880, LPERR08G11010, LPERR08G11230, LPERR08G11570, LPERR08G11660, LPERR08G11790, LPERR08G12560, LPERR08G12610, LPERR08G12630, LPERR08G12650, LPERR08G12760, LPERR08G12780, LPERR08G12810, LPERR08G12880, LPERR08G13040, LPERR08G13350, LPERR08G13630, LPERR08G13700, LPERR08G14000, LPERR08G14160, LPERR08G14210, LPERR08G14260, LPERR08G14270, LPERR08G14530, LPERR08G14540,
LPERR08G14940, LPERR08G15050, LPERR08G15080, LPERR08G15140, LPERR08G15220, LPERR08G15330, LPERR08G15520, LPERR08G15610, LPERR08G15720, LPERR08G16000, LPERR08G16030, LPERR08G16070, LPERR08G16090, LPERR08G16300, LPERR08G16330, LPERR08G16660, LPERR08G16680, LPERR08G16700, LPERR08G17050, LPERR08G17220, LPERR08G17350, LPERR08G17470, LPERR08G17500, LPERR08G17620, LPERR08G17660,
LPERR08G17800, LPERR08G17890, LPERR08G18100, LPERR08G18370, LPERR08G18680, LPERR08G18690, LPERR08G18710, LPERR08G19160, LPERR08G19260, LPERR08G19430, LPERR08G19710, LPERR08G20050, LPERR08G20120, LPERR08G20280, LPERR08G20620, LPERR08G20630, LPERR09G00060, LPERR09G00500, LPERR09G00690, LPERR09G00810, LPERR09G00850, LPERR09G00860, LPERR09G01050, LPERR09G01080, LPERR09G01690,
LPERR09G01770, LPERR09G01820, LPERR09G01850, LPERR09G01970, LPERR09G02080, LPERR09G03040, LPERR09G03820, LPERR09G03850, LPERR09G04580, LPERR09G04610, LPERR09G04620, LPERR09G05060, LPERR09G05250, LPERR09G05560, LPERR09G05660, LPERR09G05870, LPERR09G06060, LPERR09G06070, LPERR09G06560, LPERR09G06640, LPERR09G06870, LPERR09G07220, LPERR09G07480, LPERR09G07620, LPERR09G07630,
LPERR09G07810, LPERR09G07840, LPERR09G07860, LPERR09G07900, LPERR09G07970, LPERR09G07980, LPERR09G08010, LPERR09G08040, LPERR09G08070, LPERR09G08170, LPERR09G08570, LPERR09G08620, LPERR09G08630, LPERR09G08980, LPERR09G09000, LPERR09G09010, LPERR09G09100, LPERR09G09200, LPERR09G09430, LPERR09G09570, LPERR09G09620, LPERR09G09980, LPERR09G10090, LPERR09G10140, LPERR09G10390,
LPERR09G10400, LPERR09G10640, LPERR09G10760, LPERR09G10770, LPERR09G10790, LPERR09G11300, LPERR09G11320, LPERR09G11390, LPERR09G11580, LPERR09G11600, LPERR09G11780, LPERR09G11790, LPERR09G11800, LPERR09G11850, LPERR09G11910, LPERR09G11920, LPERR09G12440, LPERR09G12530, LPERR09G12670, LPERR09G13150, LPERR09G13210, LPERR09G13250, LPERR09G13320, LPERR09G13340, LPERR09G13380,
LPERR09G13410, LPERR09G13530, LPERR09G13730, LPERR09G13780, LPERR09G13810, LPERR09G13860, LPERR09G14160, LPERR09G14480, LPERR09G15000, LPERR09G15010, LPERR09G15160, LPERR09G15410, LPERR09G15520, LPERR09G15950, LPERR09G16040, LPERR09G16120, LPERR09G16150, LPERR09G16160, LPERR09G16470, LPERR10G00160, LPERR10G00330, LPERR10G00440, LPERR10G01740, LPERR10G02210, LPERR10G02570,
LPERR10G02670, LPERR10G03810, LPERR10G03920, LPERR10G04570, LPERR10G04690, LPERR10G04840, LPERR10G05000, LPERR10G05460, LPERR10G05660, LPERR10G05900, LPERR10G06250, LPERR10G06430, LPERR10G06480, LPERR10G06700, LPERR10G06820, LPERR10G07000, LPERR10G07150, LPERR10G07380, LPERR10G07860, LPERR10G08300, LPERR10G08370, LPERR10G08430, LPERR10G08900, LPERR10G09020, LPERR10G09160,
LPERR10G09800, LPERR10G09960, LPERR10G09990, LPERR10G10460, LPERR10G11030, LPERR10G11250, LPERR10G11530, LPERR10G11580, LPERR10G11650, LPERR10G11700, LPERR10G11780, LPERR10G11820, LPERR10G11920, LPERR10G11940, LPERR10G12050, LPERR10G12070, LPERR10G12210, LPERR10G12870, LPERR10G12930, LPERR10G13000, LPERR10G13020, LPERR10G13030, LPERR10G13140, LPERR10G13380, LPERR10G13550,
LPERR10G13980, LPERR10G14040, LPERR10G14090, LPERR10G14220, LPERR10G14360, LPERR10G14370, LPERR10G14430, LPERR10G14480, LPERR10G14580, LPERR10G14600, LPERR10G15140, LPERR10G15280, LPERR10G15310, LPERR10G15330, LPERR10G15600, LPERR11G00180, LPERR11G00440, LPERR11G01010, LPERR11G01200, LPERR11G01320, LPERR11G01360, LPERR11G01420, LPERR11G01520, LPERR11G01610, LPERR11G01760,
LPERR11G01910, LPERR11G01950, LPERR11G01960, LPERR11G02320, LPERR11G02410, LPERR11G02490, LPERR11G02620, LPERR11G02630, LPERR11G02810, LPERR11G02910, LPERR11G03050, LPERR11G03560, LPERR11G04240, LPERR11G04610, LPERR11G05130, LPERR11G05350, LPERR11G05860, LPERR11G05910, LPERR11G06230, LPERR11G06890, LPERR11G07340, LPERR11G07420, LPERR11G08010, LPERR11G08030, LPERR11G08170,
LPERR11G08530, LPERR11G08660, LPERR11G09100, LPERR11G09130, LPERR11G09220, LPERR11G09230, LPERR11G10080, LPERR11G10120, LPERR11G10270, LPERR11G10310, LPERR11G10810, LPERR11G10860, LPERR11G10920, LPERR11G11530, LPERR11G11690, LPERR11G12160, LPERR11G12200, LPERR11G12340, LPERR11G12400, LPERR11G13390, LPERR11G13820, LPERR11G14440, LPERR11G15080, LPERR11G15310, LPERR11G16510,
LPERR11G16940, LPERR11G18190, LPERR11G18440, LPERR11G18850, LPERR11G19050, LPERR11G19060, LPERR11G19140, LPERR11G19200, LPERR11G19930, LPERR11G20210, LPERR12G00290, LPERR12G00330, LPERR12G01230, LPERR12G01320, LPERR12G01330, LPERR12G01370, LPERR12G01510, LPERR12G01540, LPERR12G01600, LPERR12G01760, LPERR12G02000, LPERR12G02010, LPERR12G02510, LPERR12G02610, LPERR12G02750,
LPERR12G02770, LPERR12G02930, LPERR12G02970, LPERR12G03170, LPERR12G03210, LPERR12G03290, LPERR12G03390, LPERR12G03510, LPERR12G03570, LPERR12G03660, LPERR12G03810, LPERR12G03820, LPERR12G03880, LPERR12G03910, LPERR12G03920, LPERR12G03940, LPERR12G03990, LPERR12G04210, LPERR12G04300, LPERR12G04330, LPERR12G04470, LPERR12G04520, LPERR12G04780, LPERR12G04790, LPERR12G04800,
LPERR12G04820, LPERR12G05110, LPERR12G05200, LPERR12G05280, LPERR12G05790, LPERR12G06270, LPERR12G07370, LPERR12G07470, LPERR12G07610, LPERR12G07910, LPERR12G08030, LPERR12G08160, LPERR12G08220, LPERR12G08330, LPERR12G08340, LPERR12G08770, LPERR12G08980, LPERR12G09260, LPERR12G09470, LPERR12G10660, LPERR12G10680, LPERR12G10870, LPERR12G11090, LPERR12G11150, LPERR12G11180,
LPERR12G11570, LPERR12G11700, LPERR12G11760, LPERR12G11780, LPERR12G11830, LPERR12G11860, LPERR12G11900, LPERR12G12090, LPERR12G12100, LPERR12G12220, LPERR12G12700, LPERR12G12890, LPERR12G12950, LPERR12G13220, LPERR12G13390, LPERR12G13690, LPERR12G13700, LPERR12G13900, LPERR12G14030, LPERR12G14260, LPERR12G14530, LPERR12G14600, LPERR12G14700, LPERR12G14940, LPERR12G15110,
LPERR12G15370, LPERR12G15380, LPERR12G15420, LPERR12G15540, LPERR12G15720, LPERR12G15850, LPERR12G15940, LPERR12G16010, LPERR12G16030, LPERR12G16270, LPERR12G16280, LPERR12G16370, LPERR12G16520, LPERR12G16590, LPERR12G17070, LPERR12G17120, MLO

Regulon: LPERR02G00980 targets
